# beta-Alanine metabolism - Exiguobacterium sibiricum
KEGG pathway esi00410
Organism: Exiguobacterium sibiricum (Prokaryotes > Bacteria > Bacilli > Exiguobacterium)
Projected from a reference pathway through KEGG orthologs, so not all of it need apply to this organism.
Class: Metabolism > Metabolism of other amino acids

## Reactions
- beta-Alanine => Pantothenate. ATP + (R)-Pantoate + beta-Alanine <=> AMP + Diphosphate + Pantothenate (R02473, EC 6.3.2.1). Catalysed by pantoate--beta-alanine ligase: Exig_1779.
- L-Aspartate => beta-Alanine. L-Aspartate <=> beta-Alanine + CO2 (R00489, EC 4.1.1.11). Catalysed by aspartate 1-decarboxylase: Exig_1778.
- 3-Aminopropanal => beta-Alanine. 3-Aminopropanal + NAD+ + H2O <=> beta-Alanine + NADH + H+ (R00904, EC 1.2.1.3). Catalysed by aldehyde dehydrogenase (NAD+): Exig_0395, Exig_0530, Exig_0591.
- 4-Aminobutyraldehyde => 4-Aminobutanoate. 4-Aminobutyraldehyde + NAD+ + H2O <=> 4-Aminobutanoate + NADH + H+ (R02549, EC 1.2.1.3). Catalysed by aldehyde dehydrogenase (NAD+): Exig_0395, Exig_0530, Exig_0591.
